One subsystem of AGORA2 Bacteroides cellulosilyticus ERR2221108, a genome-scale metabolic model of Bacteroides cellulosilyticus ERR2221108, version 2.01: 13 reactions and 7 genes.

- Glyceraldehyde 3-phosphate + H+ + Pyruvate → CO2 + 1-deoxy-D-xylulose 5-phosphate in the cytosol. 1-deoxy-D-xylulose 5-phosphate synthase (EC 4.1.3.37), encoded by ERR2221108.contigs.RAST.CDS.2273.
- 1-deoxy-D-xylulose 5-phosphate + H+ + NADPH ⇌ 2-C-methyl-D-erythritol 4-phosphate + NADP+ in the cytosol. 1-deoxy-D-xylulose reductoisomerase, reversible (EC 1.1.1.267), encoded by ERR2221108.contigs.RAST.CDS.4418.
- 2-C-methyl-D-erythritol 4-phosphate + CTP + H+ → 4-(cytidine 5-diphospho)-2-C-methyl-D-erythritol + Diphosphate in the cytosol. 2-C-methyl-D-erythritol 4-phosphate cytidylyltransferase (EC 2.7.7.60), encoded by ERR2221108.contigs.RAST.CDS.3569.
- 4-(cytidine 5-diphospho)-2-C-methyl-D-erythritol + ATP → 2-phospho-4-(cytidine 5-diphospho)-2-C-methyl-D-erythritol + ADP + H+ in the cytosol. 4-(cytidine 5-diphospho)-2-C-methyl-D-erythritol kinase (EC 2.7.1.148), encoded by ERR2221108.contigs.RAST.CDS.754.
- 2-phospho-4-(cytidine 5-diphospho)-2-C-methyl-D-erythritol → 2-C-methyl-D-erythritol 2,4-cyclodiphosphate + CMP in the cytosol. 2-C-methyl-D-erythritol 2,4-cyclodiphosphate synthase (EC 4.6.1.12), encoded by ERR2221108.contigs.RAST.CDS.3656.
- 2-C-methyl-D-erythritol 2,4-cyclodiphosphate + NADH → 1-hydroxy-2-methyl-2-(E)-butenyl 4-diphosphate + H2O + NAD+ in the cytosol. 2C-methyl-D-erythritol 2,4 cyclodiphosphate dehydratase (EC 1.17.7.1), encoded by ERR2221108.contigs.RAST.CDS.4542.
- 1-hydroxy-2-methyl-2-(E)-butenyl 4-diphosphate + H+ + NADH → Dimethylallyl diphosphate + H2O + NAD+ in the cytosol. 1-hydroxy-2-methyl-2-(E)-butenyl 4-diphosphate reductase (dmpp) (EC 1.17.1.2), encoded by ERR2221108.contigs.RAST.CDS.3202.
- 1-hydroxy-2-methyl-2-(E)-butenyl 4-diphosphate + H+ + NADPH ⇌ Dimethylallyl diphosphate + H2O + NADP+ in the cytosol. 4-hydroxy-3-methylbut-2-enyl diphosphate reductase (NADP), reversible (EC 1.17.1.2), encoded by ERR2221108.contigs.RAST.CDS.3202.
- 1-hydroxy-2-methyl-2-(E)-butenyl 4-diphosphate + H+ + NADH → H2O + Isopentenyl diphosphate + NAD+ in the cytosol. 1-hydroxy-2-methyl-2-(E)-butenyl 4-diphosphate reductase (ipdp) (EC 1.17.1.2), encoded by ERR2221108.contigs.RAST.CDS.3202.
- all-trans-Heptaprenyl diphosphate + Isopentenyl diphosphate → all-trans-Octaprenyl diphosphate + Diphosphate in the cytosol. all-trans-Heptaprenyltransferase (EC 2.5.1.90), no gene assigned.
- all-trans-Hexaprenyl diphosphate + Isopentenyl diphosphate → all-trans-Heptaprenyl diphosphate + Diphosphate in the cytosol. trans-hexaprenyltranstransferase (EC 2.5.1.30), no gene assigned.
- Farnesyl diphosphate + 3 Isopentenyl diphosphate → all-trans-Hexaprenyl diphosphate + 3 Diphosphate in the cytosol. Hexaprenyl-pyrophosphate-synthase (EC 2.5.1.83), no gene assigned.
- 1-hydroxy-2-methyl-2-(E)-butenyl 4-diphosphate + H+ + NADPH → H2O + Isopentenyl diphosphate + NADP+ in the cytosol. isopentenyl-diphosphateNAD(P)+ oxidoreductase (EC 1.17.1.2), encoded by ERR2221108.contigs.RAST.CDS.3202.

Genes: ERR2221108.contigs.RAST.CDS.754, ERR2221108.contigs.RAST.CDS.3202, ERR2221108.contigs.RAST.CDS.4418, ERR2221108.contigs.RAST.CDS.2273, ERR2221108.contigs.RAST.CDS.4542, ERR2221108.contigs.RAST.CDS.3656, ERR2221108.contigs.RAST.CDS.3569

Subsystem: Terpenoid backbone biosynthesis